Organism: Marinobacterium lacunae. Proteins placed by automatic annotation (unreviewed entries).

Sub-pathway: L-kynurenine from L-tryptophan
Step 1 of 2: tryptophan 2,3-dioxygenase (EC 1.13.11.11). Genes: kynA (ADIMK_0457, A0A081G3Z5)
  L-tryptophan + O2 = N-formyl-L-kynurenine [RHEA:24536]
Step 2 of 2: arylformamidase (EC 3.5.1.9). Genes: kynB (ADIMK_0458, A0A081G3Z6)
  N-formyl-L-kynurenine + H2O = L-kynurenine + formate + H(+) [RHEA:13009]

Pathway: L-tryptophan degradation via kynurenine pathway (amino-acid degradation) in Marinobacterium lacunae.
